Organism: Phaeobacter gallaeciensis. Proteins placed by automatic annotation (unreviewed entries).

Sub-pathway: (S)-malate from isocitrate
Step 2 of 2: malate synthase (EC 2.3.3.9). Genes: glcB (JL2886_03548, A0A1B0ZWQ3)
  glyoxylate + acetyl-CoA + H2O = (S)-malate + CoA + H(+) [RHEA:18181]

Pathway: glyoxylate cycle (carbohydrate metabolism) in Phaeobacter gallaeciensis.
